One subsystem of Paraburkholderia_fungorum_MAG_07_testmultiplegenomes (TheMEMOLab/SalmonMicrobialGenomeAtlas_SMGA), a genome-scale metabolic model of Paraburkholderia fungorum: 4 reactions and 5 genes.
The model file names no subsystems; reactions are grouped by the subsystem or pathway that their identifiers have in BiGG, VMH, KEGG or MetaCyc, so a group may be only a fragment of its pathway.

1. GTP 7 8 8 9 dihydrolase, EC 3.5.4.16
   H2O + GTP → H+ + 2-Amino-4-hydroxy-6-(erythro-1,2,3-trihydroxypropyl)dihydropteridine triphosphate + Formate  (cytosol)
   Genes: Paraburkholderia_fungorum_MAG_07__testmultiplegenomes.RAST.CDS.2375 or (Paraburkholderia_fungorum_MAG_07__testmultiplegenomes.RAST.CDS.5100 or Paraburkholderia_fungorum_MAG_07__testmultiplegenomes.RAST.CDS.7875)

2. 1 4 dihydroxy 2 naphthoate octaprenyltransferase, EC 2.5.1.74
   1,4-Dihydroxy-2-naphthoate + All-trans-Octaprenyl diphosphate → Diphosphate + CO2 + 2-Demethylmenaquinol 8  (cytosol)
   Genes: unknown gene

3. 5 demethylubiquinone 8 methyltransferase, EC 2.1.1.64
   S-Adenosyl-L-methionine + 2-Octaprenyl-3-methyl-5-hydroxy-6-methoxy-1,4-benzoquinol ⇌ H+ + S-Adenosyl-L-homocysteine + Ubiquinol-8  (cytosol)
   Genes: Paraburkholderia_fungorum_MAG_07__testmultiplegenomes.RAST.CDS.9295

4. 2 OCTAPRENYL METHOXY BENZOQ METH RXNc, EC 2.1.1.201
   S-Adenosyl-L-methionine + 2-Octaprenyl-6-methoxy-1,4-benzoquinol ⇌ H+ + S-Adenosyl-L-homocysteine + 2-Octaprenyl-3-methyl-6-methoxy- 1,4-benzoquinol  (cytosol)
   Genes: Paraburkholderia_fungorum_MAG_07__testmultiplegenomes.RAST.CDS.6037

Genes: Paraburkholderia_fungorum_MAG_07__testmultiplegenomes.RAST.CDS.2375, Paraburkholderia_fungorum_MAG_07__testmultiplegenomes.RAST.CDS.5100, Paraburkholderia_fungorum_MAG_07__testmultiplegenomes.RAST.CDS.7875, Paraburkholderia_fungorum_MAG_07__testmultiplegenomes.RAST.CDS.9295, Paraburkholderia_fungorum_MAG_07__testmultiplegenomes.RAST.CDS.6037

Subsystem: superpathway of chorismate metabolism